Organism: Aminomonas paucivorans DSM 12260. Proteins placed by automatic annotation (unreviewed entries).

Sub-pathway: S-adenosyl-L-methionine from L-methionine
Step 1 of 1: methionine adenosyltransferase (EC 2.5.1.6). Genes: metK (Apau_1065, E3CXC6)
  L-methionine + ATP + H2O = S-adenosyl-L-methionine + phosphate + diphosphate [RHEA:21080]

Pathway: S-adenosyl-L-methionine biosynthesis (amino-acid biosynthesis) in Aminomonas paucivorans DSM 12260.
